Organism: Mus musculus (translated from human by orthology)
Evidence: text mining, prediction, high-throughput screens or automatic expansion of pathway diagrams; not curated as such by hand

Text-mined or predicted regulation:
Igf1r acts on [this gene product] [NetworKIN; PMID 17570479]
Insr (Insulin receptor) acts on [this gene product] [NetworKIN; PMID 17570479]
Lck (Proto-oncogene tyrosine-protein kinase LCK) acts on [this gene product] [NetworKIN; PMID 17570479]
Sod3 (Extracellular superoxide dismutase [Cu-Zn]) acts on [this gene product] [REACH; PMID 25751262]
Egr1 (Early growth response protein 1) induces transcription of [this gene product] [ENCODE-proximal, ExTRI, PAZAR, DoRothEA confidence D; PMID 19137013]
Transcription factors without a cited paper, each regulates transcription of [this gene product]: Cebpa, Ctcf, Esr1, Fos, Gata2, Gata3, Hnf4a, Prdm14, Runx1, Spi1, Stat1, Tal1, Tfap2c, Tp53, Znf263 [PAZAR, DoRothEA confidence D]; Ep300, Foxa1, Foxa2, Sp1 [ENCODE-distal]; Ets1 [ARACNe-GTEx, PAZAR, DoRothEA confidence D]; Hmbox1, Zeb2 [ReMap, DoRothEA confidence D]
Phosphorylation at Tyr343 by Csk [PhosphoNetworks]
Phosphorylation at Tyr424 by Sla [NCI-PID; PMID 10779329, 11074000, 16537894, 1696179, 18193084, 18799748, 2415973, 7477410, 7730365, 9425276, 9742401]; S1pr1 [NCI-PID; PMID 11230698, 11709084, 11726541, 17349748]; Csk [NCI-PID; PMID 11489946, 14967142, 16537894]; Sod3 [REACH; PMID 25751262]; Ptpn13 [NCI-PID; PMID 11983165]; Gnai2 [NCI-PID; PMID 11160627]; Ptk2b [NCI-PID]

Target: Yes1
Identifier: Q04736
Protein name: Tyrosine-protein kinase Yes